A KEGG organism pathway
Organism: Elizabethkingia sp. 2-6 (Prokaryotes > Bacteria > Bacteroidota > Elizabethkingia)
Derived from the reference map by orthology, which does not show that the pathway is active here.

## Reaction sequence 1
(1) 5-Phospho-alpha-D-ribose 1-diphosphate <=> 1-(5-Phospho-D-ribosyl)-ATP. 1-(5-Phospho-D-ribosyl)-ATP + Diphosphate <=> ATP + 5-Phospho-alpha-D-ribose 1-diphosphate (R01071, EC 2.4.2.17). Catalysed by ATP phosphoribosyltransferase: FCS00_03710.
(2) 1-(5-Phospho-D-ribosyl)-ATP => Phosphoribosyl-AMP. 1-(5-Phospho-D-ribosyl)-ATP + H2O <=> Phosphoribosyl-AMP + Diphosphate (R04035, EC 3.6.1.31). Catalysed by phosphoribosyl-AMP cyclohydrolase / phosphoribosyl-ATP pyrophosphohydrolase: FCS00_03760.
(3) Phosphoribosyl-AMP => 5-(5-Phospho-D-ribosylaminoformimino)-1-(5-phosphoribosyl)-imidazole-4-carboxamide. Phosphoribosyl-AMP + H2O <=> 5-(5-Phospho-D-ribosylaminoformimino)-1-(5-phosphoribosyl)-imidazole-4-carboxamide (R04037, EC 3.5.4.19). Catalysed by phosphoribosyl-AMP cyclohydrolase / phosphoribosyl-ATP pyrophosphohydrolase: FCS00_03760.
(4) 5-(5-Phospho-D-ribosylaminoformimino)-1-(5-phosphoribosyl)-imidazole-4-carboxamide <=> N-(5'-Phospho-D-1'-ribulosylformimino)-5-amino-1-(5''-phospho-D-ribosyl)-4-imidazolecarboxamide (R04640, EC 5.3.1.16). Catalysed by phosphoribosylformimino-5-aminoimidazole carboxamide ribotide isomerase: hisA (FCS00_03745).
(5) N-(5'-Phospho-D-1'-ribulosylformimino)-5-amino-1-(5''-phospho-D-ribosyl)-4-imidazolecarboxamide => D-erythro-1-(Imidazol-4-yl)glycerol 3-phosphate. N-(5'-Phospho-D-1'-ribulosylformimino)-5-amino-1-(5''-phospho-D-ribosyl)-4-imidazolecarboxamide + L-Glutamine <=> D-erythro-1-(Imidazol-4-yl)glycerol 3-phosphate + 1-(5'-Phosphoribosyl)-5-amino-4-imidazolecarboxamide + L-Glutamate (R04558, EC 4.3.2.10). Catalysed by imidazole glycerol-phosphate synthase subunit HisF: hisF (FCS00_03755); imidazole glycerol-phosphate synthase subunit HisH: hisH (FCS00_03735).
(6) D-erythro-1-(Imidazol-4-yl)glycerol 3-phosphate => 3-(Imidazol-4-yl)-2-oxopropyl phosphate. D-erythro-1-(Imidazol-4-yl)glycerol 3-phosphate <=> 3-(Imidazol-4-yl)-2-oxopropyl phosphate + H2O (R03457, EC 4.2.1.19). Catalysed by imidazoleglycerol-phosphate dehydratase / histidinol-phosphatase: hisB (FCS00_03725).
(7) 3-(Imidazol-4-yl)-2-oxopropyl phosphate <=> L-Histidinol phosphate. L-Histidinol phosphate + 2-Oxoglutarate <=> 3-(Imidazol-4-yl)-2-oxopropyl phosphate + L-Glutamate (R03243, EC 2.6.1.9). Catalysed by histidinol-phosphate aminotransferase: hisC (FCS00_03720).
(8) L-Histidinol phosphate => L-Histidinol. L-Histidinol phosphate + H2O <=> L-Histidinol + Orthophosphate (R03013, EC 3.1.3.15). Catalysed by imidazoleglycerol-phosphate dehydratase / histidinol-phosphatase: hisB.
(9) L-Histidinol => L-Histidinal. L-Histidinol + NAD+ <=> L-Histidinal + NADH + H+ (R03012, EC 1.1.1.23). Catalysed by histidinol dehydrogenase: hisD (FCS00_03715).
(10) L-Histidinal => L-Histidine. L-Histidinal + H2O + NAD+ <=> L-Histidine + NADH + H+ (R01163, EC 1.1.1.23). Catalysed by histidinol dehydrogenase: hisD.

## Reaction sequence 2 (genes listed for only part of it)
(1) L-Histidine => Urocanate. L-Histidine <=> Urocanate + Ammonia (R01168, EC 4.3.1.3). Catalysed by histidine ammonia-lyase: hutH (FCS00_08990).
(2) Urocanate => 4-Imidazolone-5-propanoate. 4-Imidazolone-5-propanoate <=> Urocanate + H2O (R02914, EC 4.2.1.49). Catalysed by urocanate hydratase: FCS00_03550.
(3) 4-Imidazolone-5-propanoate => N-Formimino-L-glutamate. 4-Imidazolone-5-propanoate + H2O <=> N-Formimino-L-glutamate (R02288, EC 3.5.2.7). Catalysed by imidazolonepropionase: FCS00_09070.
(4) N-Formimino-L-glutamate => N-Formyl-L-glutamate. Reaction R02286. No gene is listed for this step.
(5) N-Formyl-L-glutamate => L-Glutamate. Reaction R00525. No gene is listed for this step.
- Alternative to steps 4-5: N-Formimino-L-glutamate => L-Glutamate. N-Formimino-L-glutamate + H2O <=> L-Glutamate + Formamide (R02285, EC 3.5.3.8). Catalysed by formiminoglutamase: hutG (FCS00_09065).

The pathway described above: Histidine metabolism - Elizabethkingia sp. 2-6
KEGG pathway elz00340
Class: Metabolism > Amino acid metabolism

## Modules complete in this genome
- Histidine biosynthesis, PRPP => histidine (M00026)
- Histidine degradation, histidine => N-formiminoglutamate => glutamate (M00045)
